RNA polymerase - Agrococcus sp. SGAir0287
KEGG pathway agg03020
Organism: Agrococcus sp. SGAir0287 (Prokaryotes > Bacteria > Actinomycetota > Agrococcus)
Derived from the reference map by orthology, which does not show that the pathway is active here.
Class: Genetic Information Processing > Transcription

Genes:
- rpoB (C1N71_12225): DNA-directed RNA polymerase subunit beta [K03043; EC 2.7.7.6]
- rpoC (C1N71_12220): DNA-directed RNA polymerase subunit beta' [K03046; EC 2.7.7.6]
- C1N71_11880: DNA-directed RNA polymerase subunit alpha [K03040; EC 2.7.7.6]
- C1N71_07600: DNA-directed RNA polymerase subunit omega [K03060; EC 2.7.7.6]
